Carbohydrate metabolism > oligosaccharide metabolism
Eucalyptus grandis, MapMan bin assignment (PLAZA 5.0)

Identifier: 3.4
Parent bin: Carbohydrate metabolism
Child terms with annotated genes: Carbohydrate metabolism > oligosaccharide metabolism > galactinol synthase (21); Carbohydrate metabolism > oligosaccharide metabolism > raffinose synthase (4); Carbohydrate metabolism > oligosaccharide metabolism > stachyose synthase (2); Carbohydrate metabolism > oligosaccharide metabolism > raffinose alpha-galactosidase (1); Carbohydrate metabolism > oligosaccharide metabolism > galactinol-sucrose galactosyltransferase (3)

Carbohydrate metabolism > oligosaccharide metabolism > galactinol synthase (21):
- Eucgr.H00902
- Eucgr.L00243
- Eucgr.L00251
- Eucgr.L01804
- Eucgr.L03185
- Eucgr.L03244
- LOC104414203 (galactinol synthase 1)
- LOC104414689 (galactinol synthase 2)
- LOC104426838 (galactinol synthase 2)
- LOC104428228 (galactinol synthase 2)
- LOC104428229 (galactinol synthase 2)
- LOC104428232 (galactinol synthase 2)
- LOC104428233 (galactinol synthase 2)
- LOC104428234 (galactinol synthase 2)
- LOC104428237 (galactinol synthase 2)
- LOC104428238 (galactinol synthase 2)
- LOC104428239 (galactinol synthase 2)
- LOC104431168 (galactinol synthase 2)
- LOC104431179 (galactinol synthase 2)
- LOC104434103 (galactinol synthase 2)
- LOC104456619 (galactinol synthase 2)

Carbohydrate metabolism > oligosaccharide metabolism > raffinose synthase (4):
Eucgr.I01757, Eucgr.L02707, LOC104422629, LOC104426239

Carbohydrate metabolism > oligosaccharide metabolism > stachyose synthase (2):
LOC104456671, LOC104426829

Carbohydrate metabolism > oligosaccharide metabolism > raffinose alpha-galactosidase (1):
- LOC104445147 (probable galactinol--sucrose galactosyltransferase 2)

Carbohydrate metabolism > oligosaccharide metabolism > galactinol-sucrose galactosyltransferase (3):
- LOC104438576 (probable galactinol--sucrose galactosyltransferase 6)
- LOC104450392 (probable galactinol--sucrose galactosyltransferase 1)
- LOC104448535 (probable galactinol--sucrose galactosyltransferase 1)
